Organism: Brassica oleracea
Source: MapMan bin assignment (PLAZA 5.0)

Kinase (1):
BolC5t31687H

MapMan bin: Carbohydrate metabolism > nucleotide sugar biosynthesis > UDP-N-acetylglucosamine biosynthesis > salvage biosynthesis
Identifier: 3.13.9.2
Parent bin: Carbohydrate metabolism > nucleotide sugar biosynthesis > UDP-N-acetylglucosamine biosynthesis
Child terms with annotated genes: Carbohydrate metabolism > nucleotide sugar biosynthesis > UDP-N-acetylglucosamine biosynthesis > salvage biosynthesis > N-acetylglucosamine kinase (1)
